Organism: Microbacterium immunditiarum. Proteins placed by automatic annotation (unreviewed entries).

Sub-pathway: succinyl-CoA from 2-oxoglutarate (dehydrogenase route)
Step 1 of 1: dihydrolipoyllysine-residue succinyltransferase (EC 2.3.1.61); oxoglutarate dehydrogenase (succinyl-transferring) (EC 1.2.4.2). Genes: BJ991_002986 (A0A7Y9GQS7)
  N(6)-[(R)-dihydrolipoyl]-L-lysyl-[protein] + succinyl-CoA = N(6)-[(R)-S(8)-succinyldihydrolipoyl]-L-lysyl-[protein] + CoA [RHEA:15213]
  N(6)-[(R)-lipoyl]-L-lysyl-[protein] + 2-oxoglutarate + H(+) = N(6)-[(R)-S(8)-succinyldihydrolipoyl]-L-lysyl-[protein] + CO2 [RHEA:12188]

Sub-pathway: succinate from succinyl-CoA (ligase route)
Step 1 of 1: succinate--CoA ligase (ADP-forming) (EC 6.2.1.5); succinate--CoA ligase (GDP-forming) (EC 6.2.1.4). Genes: sucC (BJ991_003250, A0A7Y9GRL2), sucD (BJ991_003249, A0A7Y9GRV3)
  succinate + ATP + CoA = succinyl-CoA + ADP + phosphate [RHEA:17661]
  GTP + succinate + CoA = succinyl-CoA + GDP + phosphate [RHEA:22120]

Sub-pathway: fumarate from succinate (eukaryal route)
Step 1 of 1: succinate dehydrogenase (EC 1.3.5.1). Genes: BJ991_003115 (A0A7Y9GRC2)
  a quinone + succinate = fumarate + a quinol [RHEA:40523]

Sub-pathway: (S)-malate from fumarate
Step 1 of 1: fumarate hydratase (EC 4.2.1.2). Genes: fumC (BJ991_001865, A0A7Y9KHU0)
  (S)-malate = fumarate + H2O [RHEA:12460]

Sub-pathway: oxaloacetate from (S)-malate (quinone route)
Step 1 of 1: malate dehydrogenase (quinone) (EC 1.1.5.4). Genes: mqo (BJ991_001513, A0A7Y9GN04)
  (S)-malate + a quinone = a quinol + oxaloacetate [RHEA:46012]

Sub-pathway: isocitrate from oxaloacetate
Step 1 of 2: citrate synthase (unknown stereospecificity) (EC 2.3.3.16); citrate (Si)-synthase (EC 2.3.3.1). Genes: BJ991_000811 (A0A7Y9GLM5), BJ991_001930 (A0A7Y9GP16)
  oxaloacetate + acetyl-CoA + H2O = citrate + CoA + H(+) [RHEA:16845]
Step 2 of 2: aconitate hydratase (EC 4.2.1.3). Genes: BJ991_002480 (A0A7Y9KID7)
  citrate = D-threo-isocitrate [RHEA:10336]

Not placed at a step:
Other members. Genes: BJ991_000996 (A0A7Y9KK86)

Pathway: tricarboxylic acid cycle (carbohydrate metabolism) in Microbacterium immunditiarum.
